Tetrahydrofolate interconversion in Fructilactobacillus lindneri DSM 20690 = JCM 11027

Class: One-carbon metabolism. Proteins placed by automatic annotation (unreviewed entries).

Member: glycine hydroxymethyltransferase (EC 2.1.2.1). Genes: glyA (IV52_GL000619, A0A0R2JW28), glyA (IV52_GL000978, A0A0R2JX69)
  (6R)-5,10-methylene-5,6,7,8-tetrahydrofolate + glycine + H2O = (6S)-5,6,7,8-tetrahydrofolate + L-serine [RHEA:15481]
Member: methylenetetrahydrofolate reductase (NADH) (EC 1.5.1.54); methylenetetrahydrofolate reductase [NAD(P)H] (EC 1.5.1.20). Genes: IV52_GL000936 (A0A0R2JWM2)
  (6S)-5-methyl-5,6,7,8-tetrahydrofolate + NAD(+) = (6R)-5,10-methylene-5,6,7,8-tetrahydrofolate + NADH + H(+) [RHEA:19821]
Member: formate--tetrahydrofolate ligase (EC 6.3.4.3). Genes: fhs (IV52_GL000896, A0A0R2JUA8)
  (6S)-5,6,7,8-tetrahydrofolate + formate + ATP = (6R)-10-formyltetrahydrofolate + ADP + phosphate [RHEA:20221]
Member: methylenetetrahydrofolate dehydrogenase (NADP(+)) (EC 1.5.1.5); methenyltetrahydrofolate cyclohydrolase (EC 3.5.4.9). Genes: folD (IV52_GL000462, A0A0R2JPN2)
  (6R)-5,10-methylene-5,6,7,8-tetrahydrofolate + NADP(+) = (6R)-5,10-methenyltetrahydrofolate + NADPH [RHEA:22812]
  (6R)-5,10-methenyltetrahydrofolate + H2O = (6R)-10-formyltetrahydrofolate + H(+) [RHEA:23700]
